16bestgem Scytosiphon promiscuus MALE: gamma-glutamyl cycle
Organism: Scytosiphon promiscuus
3 reactions and 7 genes.

- glutathione + a proteinogenic amino acid → an α-(γ-L-glutamyl)-L-amino acid + L-cysteinylglycine in the cytosol. RXN-6601, encoded by S_promiscuus_M_contig19_4669_1.
- an α-(γ-L-glutamyl)-L-amino acid → an L-amino acid + 5-oxo-L-proline in the cytosol. gamma-glutamylcyclotransferase, encoded by S_promiscuus_M_contig23_6839_1.
- ATP + 5-oxo-L-proline + 2 H2O → H+ + L-glutamate + phosphate + ADP in the cytosol. 5-Oxoproline amidohydrolase (ATP-hydrolysing), encoded by (S_promiscuus_M_contig2_5007_1) or (S_promiscuus_M_contig22_6347_1) or (S_promiscuus_M_contig50_15055_1) or (S_promiscuus_M_contig36_11079_1) or (S_promiscuus_M_contig16_3410_1).